# Krtap4-26
Organism: Mus musculus (translated from human by orthology)
Identifier: A2A4L9

Regulation collected from pathway and interaction resources:
Binding partners, no direction known: Adamtsl4 [HuRI, IntAct; PMID 25416956, 32296183]; Aqp1 [HuRI, InnateDB, IntAct; PMID 25416956, 32296183]; Chrd [HuRI, IntAct; PMID 25416956, 32296183]; Crct1 [HuRI, IntAct; PMID 25416956, 31515488, 32296183]; Creb5 [HuRI, IntAct; PMID 25416956, 32296183]; Gm38119 [HuRI, IntAct; PMID 25416956, 29892012, 32296183]; Hoxa1 [HuRI, IntAct; PMID 25416956, 32296183]; Krtap10-10 [HuRI, IntAct; PMID 25416956, 32296183]; Krtap10-20 [HuRI, IntAct; PMID 25416956, 32296183]; Krtap10-21 [HuRI, IntAct; PMID 25416956, 32296183]; Krtap10-22 [HuRI, IntAct; PMID 25416956, 32296183]; Krtap10-23 [HuRI, IntAct; PMID 25416956, 32296183]; Krtap10-24 [HuRI, IntAct; PMID 25416956, 32296183]; Krtap10-25 [HuRI, IntAct; PMID 25416956, 32296183]; Krtap10-26 [HuRI, IntAct; PMID 25416956, 32296183]; Krtap10-27 [HuRI, IntAct; PMID 25416956, 32296183]; Krtap10-28 [HuRI, IntAct; PMID 25416956, 32296183]; Krtap10-29 [HuRI, IntAct; PMID 25416956, 32296183]; Krtap10-30 [HuRI, IntAct; PMID 25416956, 32296183]; Krtap10-31 [HuRI, IntAct; PMID 25416956, 32296183]; Krtap10-32 [HuRI, IntAct; PMID 25416956, 32296183]; Krtap10-33 [HuRI, IntAct; PMID 25416956, 32296183]; Krtap10-34 [HuRI, IntAct; PMID 25416956, 32296183]; Krtap10-4 [HuRI, IntAct; PMID 25416956, 32296183]; Krtap26-1 [HuRI, IntAct; PMID 25416956, 32296183]; Krtap5-20 [HuRI, IntAct; PMID 25416956, 32296183]; Krtap5-21 [HuRI, IntAct; PMID 25416956, 32296183]; Krtap5-24 [HuRI, IntAct; PMID 25416956, 32296183]; Krtap5-25 [HuRI, IntAct; PMID 25416956, 32296183]; Krtap5-4 [HuRI, IntAct; PMID 25416956, 32296183]
Binding partners, no direction known: Krtap5-5 [HuRI, IntAct; PMID 25416956, 32296183]; Krtap9-1 [HuRI, IntAct; PMID 25416956, 32296183]; Krtap9-20 [HuRI, IntAct; PMID 25416956, 32296183]; Krtap9-21 [HuRI, IntAct; PMID 25416956, 32296183]; Krtap9-22 [HuRI, IntAct; PMID 25416956, 32296183]; Lce1a1 [HuRI, IntAct; PMID 25416956, 29892012, 32296183]; Lce1a2 [HuRI, IntAct; PMID 25416956, 29892012, 32296183]; Lce1b [HuRI, IntAct; PMID 25416956, 29892012, 32296183]; Lce1c [HuRI, IntAct; PMID 25416956, 29892012, 32296183]; Lce1d [HuRI, IntAct; PMID 25416956, 29892012, 32296183]; Lce1e [HuRI, IntAct; PMID 25416956, 29892012, 32296183]; Lce1f [HuRI, IntAct; PMID 25416956, 29892012, 32296183]; Lce1g [HuRI, IntAct; PMID 25416956, 29892012, 32296183]; Lce1i [HuRI, IntAct; PMID 25416956, 29892012, 32296183]; Lce1k [HuRI, IntAct; PMID 25416956, 29892012, 32296183]; Lce1l [HuRI, IntAct; PMID 25416956, 29892012, 32296183]; Lce3a [HuRI, IntAct; PMID 25416956, 32296183]; Lce3b [HuRI, IntAct; PMID 25416956, 32296183]; Lce3c [HuRI, IntAct; PMID 25416956, 32296183]; Lce3d [HuRI, IntAct; PMID 25416956, 32296183]; Lce3e [HuRI, IntAct; PMID 25416956, 32296183]; Lce3f [HuRI, IntAct; PMID 25416956, 32296183]; Lnx1 [HuRI, IntAct; PMID 25416956, 29892012, 32296183]; Nufip2 [HuRI, IntAct; PMID 25416956, 32296183]